# Cellular respiration > glycolysis > cytosolic glycolysis > glyceraldehyde 3-phosphate dehydrogenase activities > NADP-dependent glyceraldehyde 3-phosphate dehydrogenase

Organism: Erigeron canadensis
Source: MapMan bin assignment (PLAZA 5.0)

Genes assigned to this bin (2):
- ECA240G0766
- ECA240G1143

Identifier: 2.1.1.4.2
Parent bin: Cellular respiration > glycolysis > cytosolic glycolysis > glyceraldehyde 3-phosphate dehydrogenase activities
